Glycosylphosphatidylinositol-anchor biosynthesis in Cupriavidus nantongensis

Class: Glycolipid biosynthesis. Proteins placed by automatic annotation (unreviewed entries).

Other members. Genes: A2G96_25820 (A0A142JT12)
